Clusters of the STRING functional association network
Organism: Citrus x clementina
Each line gives the genes, then the name.

V4SCG3_9ROSI, V4SMT5_9ROSI, V4SQT4_9ROSI, V4U047_9ROSI, V4VQU9_9ROSI -> Abscisic acid glucosyltransferase activity, and UDP-glucoronosyl and UDP-glucosyl transferase
V4S2Y8_9ROSI, V4S6D2_9ROSI, V4SCX1_9ROSI, V4SMA3_9ROSI, V4U8M3_9ROSI, V4UPG1_9ROSI, V4VM81_9ROSI -> UDP-glucoronosyl and UDP-glucosyl transferase
V4RJ15_9ROSI, V4RYK4_9ROSI, V4SC63_9ROSI, V4SI89_9ROSI, V4SME3_9ROSI, V4SQ11_9ROSI, V4SSU5_9ROSI, V4T2K9_9ROSI, V4TBB6_9ROSI, V4TKZ8_9ROSI, V4TQJ7_9ROSI, V4TRS4_9ROSI, V4TSP7_9ROSI, V4TTK3_9ROSI, V4TUN7_9ROSI, V4TW32_9ROSI, V4TZB3_9ROSI, V4U5S9_9ROSI, V4U6G7_9ROSI, V4U6V4_9ROSI, V4U8Y4_9ROSI, V4UD07_9ROSI, V4UFM5_9ROSI, V4UHP0_9ROSI, V4UI64_9ROSI, V4UJR6_9ROSI, V4UV62_9ROSI, V4UW50_9ROSI, V4UX84_9ROSI, V4V9M4_9ROSI, V4VTH6_9ROSI, V4WEC2_9ROSI -> FKBP-type peptidyl-prolyl cis-trans isomerase, and The RING-variant domain is a C4HC3 zinc-finger like motif found in a number of cellular and viral proteins. Some of these proteins have been shown both in vivo and in vitro to have ubiquitin E3 ligase activity.
V4S1A4_9ROSI, V4S4P2_9ROSI, V4S4Z3_9ROSI, V4SYI7_9ROSI, V4TPC0_9ROSI -> UDP-glycosyltransferase family, conserved site
V4RJ15_9ROSI, V4SC63_9ROSI, V4SI89_9ROSI, V4SME3_9ROSI, V4SQ11_9ROSI, V4T2K9_9ROSI, V4TBB6_9ROSI, V4TKZ8_9ROSI, V4TRS4_9ROSI, V4TSP7_9ROSI, V4TUN7_9ROSI, V4TZB3_9ROSI, V4U5S9_9ROSI, V4U6G7_9ROSI, V4U6V4_9ROSI, V4U8Y4_9ROSI, V4UD07_9ROSI, V4UFM5_9ROSI, V4UHP0_9ROSI, V4UI64_9ROSI, V4UV62_9ROSI, V4UW50_9ROSI, V4UX84_9ROSI, V4V9M4_9ROSI, V4VTH6_9ROSI, V4WEC2_9ROSI -> FKBP-type peptidyl-prolyl cis-trans isomerase, and Peptidyl-tRNA hydrolase PTH2
V4RLI1_9ROSI, V4SE08_9ROSI, V4SQP2_9ROSI, V4SYI2_9ROSI, V4UFE1_9ROSI, V4VGS0_9ROSI -> Glucosinolate biosynthesis, and Quercetin 3-O-glucosyltransferase activity
V4RSI3_9ROSI, V4SVH5_9ROSI, V4TC67_9ROSI, V4TL54_9ROSI, V4UE27_9ROSI, V4UFT9_9ROSI, V4VMA6_9ROSI -> Mixed, incl. Flavone and flavonol biosynthesis, and Glycosyltransferase family 28 C-terminal domain
V4SC63_9ROSI, V4T2K9_9ROSI, V4TBB6_9ROSI, V4TKZ8_9ROSI, V4TRS4_9ROSI, V4TSP7_9ROSI, V4TUN7_9ROSI, V4TZB3_9ROSI, V4U5S9_9ROSI, V4U6V4_9ROSI, V4U8Y4_9ROSI, V4UD07_9ROSI, V4UFM5_9ROSI, V4UHP0_9ROSI, V4UI64_9ROSI, V4UV62_9ROSI, V4UW50_9ROSI, V4V9M4_9ROSI, V4VTH6_9ROSI, V4WEC2_9ROSI -> FKBP-type peptidyl-prolyl cis-trans isomerase, and Peptidyl-tRNA hydrolase PTH2
V4SIL5_9ROSI, V4SS26_9ROSI, V4TQG3_9ROSI, V4TSJ3_9ROSI, V4W3B7_9ROSI, V4W848_9ROSI -> Mixed, incl. Anthocyanin biosynthesis, and Zeatin biosynthesis
V4RP81_9ROSI, V4RXH9_9ROSI, V4S3E7_9ROSI, V4S6X8_9ROSI, V4S9D5_9ROSI, V4SM19_9ROSI, V4SML2_9ROSI, V4SX30_9ROSI, V4SXJ5_9ROSI, V4T6I0_9ROSI, V4T6Z3_9ROSI, V4TCD2_9ROSI, V4TCR9_9ROSI, V4TGI0_9ROSI, V4TKY7_9ROSI, V4TX24_9ROSI, V4U7Z0_9ROSI, V4UHR4_9ROSI, V4UJT5_9ROSI, V4W0A8_9ROSI -> Xenobiotic catabolic process, and Quercetin 3-O-glucosyltransferase activity
V4RXH9_9ROSI, V4S3E7_9ROSI, V4S6X8_9ROSI, V4S9D5_9ROSI, V4SML2_9ROSI, V4SX30_9ROSI, V4SXJ5_9ROSI, V4T6I0_9ROSI, V4TCD2_9ROSI, V4TGI0_9ROSI, V4TX24_9ROSI, V4U7Z0_9ROSI -> Mixed, incl. Xenobiotic catabolic process, and Fusaric acid resistance protein family
V4RXH9_9ROSI, V4S3E7_9ROSI, V4S9D5_9ROSI, V4SXJ5_9ROSI, V4TCD2_9ROSI, V4U7Z0_9ROSI -> Xenobiotic catabolic process, and Fusaric acid resistance protein family
V4T2K9_9ROSI, V4TBB6_9ROSI, V4TKZ8_9ROSI, V4TRS4_9ROSI, V4TSP7_9ROSI, V4TUN7_9ROSI, V4TZB3_9ROSI, V4U6V4_9ROSI, V4U8Y4_9ROSI, V4UHP0_9ROSI, V4UI64_9ROSI, V4UV62_9ROSI, V4UW50_9ROSI, V4V9M4_9ROSI, V4WEC2_9ROSI -> FKBP-type peptidyl-prolyl cis-trans isomerase
V4S6X8_9ROSI, V4SML2_9ROSI, V4SX30_9ROSI, V4T6I0_9ROSI, V4TGI0_9ROSI, V4TX24_9ROSI -> Xenobiotic catabolic process, and Quercetin 3-O-glucosyltransferase activity
V4T2K9_9ROSI, V4TBB6_9ROSI, V4TKZ8_9ROSI, V4TRS4_9ROSI, V4TSP7_9ROSI, V4TZB3_9ROSI, V4U8Y4_9ROSI, V4UHP0_9ROSI, V4UV62_9ROSI, V4V9M4_9ROSI -> FKBP-type peptidyl-prolyl cis-trans isomerase
V4RP81_9ROSI, V4T6Z3_9ROSI, V4TCR9_9ROSI, V4TKY7_9ROSI, V4UHR4_9ROSI, V4UJT5_9ROSI, V4W0A8_9ROSI -> Mixed, incl. Xenobiotic catabolic process, and Flavone metabolic process
V4T2K9_9ROSI, V4TKZ8_9ROSI, V4TZB3_9ROSI, V4U8Y4_9ROSI, V4UHP0_9ROSI -> FKBP-type peptidyl-prolyl cis-trans isomerase
V4SJ18_9ROSI, V4SVD9_9ROSI, V4TF38_9ROSI, V4UCN8_9ROSI, V4V1B8_9ROSI, V4V5F6_9ROSI -> Mixed, incl. Ribonuclease T2, eukaryotic, and Zeatin biosynthesis
V4RI27_9ROSI, V4SA56_9ROSI, V4SKD8_9ROSI, V4T205_9ROSI, V4TAS8_9ROSI -> Fusaric acid resistance protein family, and UDP-glucoronosyl and UDP-glucosyl transferase
V4RPB4_9ROSI, V4SBL4_9ROSI, V4UAD5_9ROSI, V4UEV2_9ROSI, V4UZG7_9ROSI -> Anthocyanin-containing compound biosynthetic process, and UDP-glucoronosyl and UDP-glucosyl transferase
V4SS72_9ROSI, V4SWN1_9ROSI, V4T0G9_9ROSI, V4T9B8_9ROSI, V4TDI2_9ROSI, V4U6K8_9ROSI -> Soladodine glucosyltransferase activity, and Tudor domain
V4RRQ1_9ROSI, V4S4C6_9ROSI, V4SCP9_9ROSI, V4SES3_9ROSI, V4SFW8_9ROSI, V4SXP6_9ROSI, V4SYN5_9ROSI, V4T408_9ROSI, V4T994_9ROSI, V4TTQ9_9ROSI, V4TYG1_9ROSI, V4U1P6_9ROSI, V4U8G9_9ROSI, V4VWZ9_9ROSI -> Pectinacetylesterase, and Zeatin biosynthesis
V4RRQ1_9ROSI, V4S4C6_9ROSI, V4SXP6_9ROSI, V4SYN5_9ROSI, V4TYG1_9ROSI, V4U1P6_9ROSI -> Pectinacetylesterase, and Zeatin biosynthesis
V4TBB6_9ROSI, V4TRS4_9ROSI, V4TSP7_9ROSI, V4UV62_9ROSI, V4V9M4_9ROSI -> FKBP-type peptidyl-prolyl cis-trans isomerase
V4SES3_9ROSI, V4T408_9ROSI, V4T994_9ROSI, V4TTQ9_9ROSI, V4U8G9_9ROSI -> Pectinacetylesterase, and Zinc finger C2H2-type
V4S6K5_9ROSI, V4SB06_9ROSI, V4SQC4_9ROSI, V4SYA5_9ROSI, V4T014_9ROSI, V4T4A7_9ROSI, V4TE17_9ROSI, V4TH21_9ROSI, V4THR2_9ROSI, V4TKY1_9ROSI, V4TMJ7_9ROSI, V4TTP2_9ROSI, V4TV61_9ROSI, V4U368_9ROSI, V4U3W7_9ROSI, V4U9T6_9ROSI, V4UCG3_9ROSI, V4UI58_9ROSI, V4UND0_9ROSI, V4US32_9ROSI, V4USB2_9ROSI, V4UW62_9ROSI, V4V2U1_9ROSI, V4VGY4_9ROSI, V4W057_9ROSI, V4W2A1_9ROSI -> Proton-dependent oligopeptide transporter family
V4S6K5_9ROSI, V4SB06_9ROSI, V4SYA5_9ROSI, V4T014_9ROSI, V4T4A7_9ROSI, V4TE17_9ROSI, V4TH21_9ROSI, V4THR2_9ROSI, V4TKY1_9ROSI, V4TMJ7_9ROSI, V4TTP2_9ROSI, V4TV61_9ROSI, V4U368_9ROSI, V4U9T6_9ROSI, V4UND0_9ROSI, V4US32_9ROSI, V4USB2_9ROSI, V4V2U1_9ROSI, V4VGY4_9ROSI, V4W057_9ROSI, V4W2A1_9ROSI -> Proton-dependent oligopeptide transporter family
V4S6K5_9ROSI, V4SB06_9ROSI, V4SYA5_9ROSI, V4T014_9ROSI, V4T4A7_9ROSI, V4TE17_9ROSI, V4TH21_9ROSI, V4THR2_9ROSI, V4TKY1_9ROSI, V4TTP2_9ROSI, V4U368_9ROSI, V4U9T6_9ROSI, V4UND0_9ROSI, V4US32_9ROSI, V4V2U1_9ROSI, V4VGY4_9ROSI -> Proton-dependent oligopeptide transporter family
V4TE17_9ROSI, V4TKY1_9ROSI, V4U368_9ROSI, V4UND0_9ROSI, V4V2U1_9ROSI, V4VGY4_9ROSI -> Proton-dependent oligopeptide transporter family
V4SYA5_9ROSI, V4T014_9ROSI, V4T4A7_9ROSI, V4TH21_9ROSI, V4THR2_9ROSI, V4US32_9ROSI -> Phloem loading, and POT family
V4RNG9_9ROSI, V4SH40_9ROSI, V4SQF4_9ROSI, V4UIC8_9ROSI, V4V4Y1_9ROSI -> Tetrapeptide transporter, OPT1/isp4
V4RLZ2_9ROSI, V4RS02_9ROSI, V4RYN1_9ROSI, V4RZ83_9ROSI, V4S655_9ROSI, V4S745_9ROSI, V4S8Z2_9ROSI, V4SDE1_9ROSI, V4SE54_9ROSI, V4SFE4_9ROSI, V4SKX6_9ROSI, V4SL05_9ROSI, V4SMS8_9ROSI, V4SNP1_9ROSI, V4SS50_9ROSI, V4SVQ1_9ROSI, V4SZT3_9ROSI, V4T0P7_9ROSI, V4T235_9ROSI, V4T5U0_9ROSI, V4T6C4_9ROSI, V4T7H6_9ROSI, V4T7N4_9ROSI, V4T9X3_9ROSI, V4T9X7_9ROSI, V4TAJ4_9ROSI, V4TBJ5_9ROSI, V4TC61_9ROSI, V4TC68_9ROSI, V4TFB4_9ROSI, V4TH57_9ROSI, V4TQT3_9ROSI, V4TQV2_9ROSI, V4TR16_9ROSI, V4TVP7_9ROSI, V4TVQ0_9ROSI, V4TVQ4_9ROSI, V4TVR2_9ROSI, V4TXU3_9ROSI, V4TY88_9ROSI, V4U0X7_9ROSI, V4U0Z2_9ROSI, V4U6Y7_9ROSI, V4U7Y6_9ROSI, V4UC12_9ROSI, V4UD21_9ROSI, V4UFA3_9ROSI, V4UI62_9ROSI, V4UIC5_9ROSI, V4UNI7_9ROSI, V4UQM5_9ROSI, V4VNF2_9ROSI, V4VRV0_9ROSI, V4VRW5_9ROSI, V4W9L3_9ROSI, V4WC33_9ROSI, V4WDC9_9ROSI -> Mixed, incl. Methylglyoxal catabolic process to lactate, and Response to superoxide
V4RS02_9ROSI, V4RYN1_9ROSI, V4S655_9ROSI, V4S745_9ROSI, V4SDE1_9ROSI, V4SFE4_9ROSI, V4SKX6_9ROSI, V4SMS8_9ROSI, V4SNP1_9ROSI, V4SZT3_9ROSI, V4T0P7_9ROSI, V4T6C4_9ROSI, V4T9X3_9ROSI, V4T9X7_9ROSI, V4TAJ4_9ROSI, V4TBJ5_9ROSI, V4TC61_9ROSI, V4TC68_9ROSI, V4TFB4_9ROSI, V4TQT3_9ROSI, V4TQV2_9ROSI, V4TVP7_9ROSI, V4TVQ0_9ROSI, V4TVQ4_9ROSI, V4TVR2_9ROSI, V4TY88_9ROSI, V4U0X7_9ROSI, V4U0Z2_9ROSI, V4UC12_9ROSI, V4UIC5_9ROSI, V4UNI7_9ROSI, V4VNF2_9ROSI, V4VRV0_9ROSI, V4VRW5_9ROSI, V4WC33_9ROSI -> Glyoxal metabolic process, and Response to superoxide
V4RS02_9ROSI, V4RYN1_9ROSI, V4S745_9ROSI, V4SFE4_9ROSI, V4SKX6_9ROSI, V4SZT3_9ROSI, V4T0P7_9ROSI, V4T6C4_9ROSI, V4T9X3_9ROSI, V4T9X7_9ROSI, V4TAJ4_9ROSI, V4TC61_9ROSI, V4TFB4_9ROSI, V4TQT3_9ROSI, V4TQV2_9ROSI, V4TVQ0_9ROSI, V4TVQ4_9ROSI, V4TVR2_9ROSI, V4TY88_9ROSI, V4U0X7_9ROSI, V4VRW5_9ROSI -> Response to superoxide, and Glyoxal metabolic process
V4RS02_9ROSI, V4S745_9ROSI, V4SFE4_9ROSI, V4SKX6_9ROSI, V4SZT3_9ROSI, V4T0P7_9ROSI, V4T6C4_9ROSI, V4T9X3_9ROSI, V4T9X7_9ROSI, V4TAJ4_9ROSI, V4TC61_9ROSI, V4TFB4_9ROSI, V4TQT3_9ROSI, V4TVR2_9ROSI, V4TY88_9ROSI, V4U0X7_9ROSI -> Copper/zinc superoxide dismutase (SODC), and Glyoxal metabolic process
V4RS02_9ROSI, V4SFE4_9ROSI, V4SKX6_9ROSI, V4SZT3_9ROSI, V4T0P7_9ROSI, V4T9X3_9ROSI, V4T9X7_9ROSI, V4TAJ4_9ROSI, V4TC61_9ROSI, V4TFB4_9ROSI, V4TY88_9ROSI -> Copper/zinc superoxide dismutase (SODC), and Manganese/iron superoxide dismutase
V4RS02_9ROSI, V4SKX6_9ROSI, V4T9X3_9ROSI, V4TC61_9ROSI, V4TFB4_9ROSI -> Superoxide dismutase activity
V4S655_9ROSI, V4SMS8_9ROSI, V4SNP1_9ROSI, V4TC68_9ROSI, V4UIC5_9ROSI, V4WC33_9ROSI -> Detoxification of arsenic-containing substance, and Endoribonuclease YbeY
V4RLZ2_9ROSI, V4RZ83_9ROSI, V4S8Z2_9ROSI, V4SE54_9ROSI, V4SL05_9ROSI, V4SS50_9ROSI, V4SVQ1_9ROSI, V4T235_9ROSI, V4T7H6_9ROSI, V4T7N4_9ROSI, V4TR16_9ROSI, V4U6Y7_9ROSI, V4UD21_9ROSI, V4UFA3_9ROSI, V4UI62_9ROSI, V4W9L3_9ROSI, V4WDC9_9ROSI -> Mixed, incl. Glyoxalase/Bleomycin resistance protein/Dioxygenase superfamily, and Hydroxyacylglutathione hydrolase
V4RZ83_9ROSI, V4SE54_9ROSI, V4SL05_9ROSI, V4SS50_9ROSI, V4T235_9ROSI, V4T7H6_9ROSI, V4T7N4_9ROSI, V4TR16_9ROSI, V4U6Y7_9ROSI, V4UI62_9ROSI, V4W9L3_9ROSI, V4WDC9_9ROSI -> Glyoxalase/Bleomycin resistance protein/Dioxygenase superfamily, and Hydroxyacylglutathione hydrolase
